Pathway: Hippo signaling pathway - multiple species - Leptidea sinapis (Wood White)
KEGG pathway lsin04392
Organism: Leptidea sinapis (Wood White) (Eukaryotes > Animals > Insects > Lepidoptera)
Derived from the reference map by orthology, which does not show that the pathway is active here.
Class: Environmental Information Processing > Signal transduction

## Interactions and regulation (reference wiring, genes placed by orthology)
ds indirectly activates the complex of kibra + Mer.
ft indirectly activates the complex of kibra + Mer.
dco indirectly activates the complex of kibra + Mer.
kibra indirectly activates the complex of sav + hpo.
hpo activates wts and mats by phosphorylation.
wts inhibits yki by phosphorylation.
jub inhibits sav and wts.
yki binds scalloped.
ds indirectly activates the complex of kibra + Mer.
ft indirectly activates the complex of kibra + Mer.
dco indirectly activates the complex of kibra + Mer.
kibra indirectly activates the complex of sav + hpo.
wts inhibits yki.

## Genes
ds (126967943): protein dachsous isoform X1 [K16507]
ft (126971541): cadherin-related tumor suppressor isoform X1 [K16669]
dco (126969826): casein kinase I [K08960; EC 2.7.11.1]
Mer (126969729): merlin [K16684]
kibra (126978085): protein kibra isoform X1 [K16685]
hpo (126976327): serine/threonine-protein kinase 4 isoform X1 [K04412]
sav (126972552): scaffold protein salvador [K16686]
wts (126976061): serine/threonine-protein kinase Warts [K08791; EC 2.7.11.1]
mats (126974490): MOB kinase activator-like 1 [K06685]
jub (126969145): LIM domain-containing protein jub [K16682]
yki (126976797): transcriptional coactivator YAP1 [K16687]
scalloped (126970590): transcriptional enhancer factor TEF-1 isoform X1 [K09448]
